Organism: Oryza alta
Source: MapMan bin assignment (PLAZA 5.0)

Alpha-class (60):
GWHGAZTO028423 GWHGAZTO017596 GWHGAZTO022187 GWHGAZTO061850 GWHGAZTO058048 GWHGAZTO054202 GWHGAZTO033697 GWHGAZTO082696 GWHGAZTO000560 GWHGAZTO054422 GWHGAZTO035377 GWHGAZTO049786 GWHGAZTO022191 GWHGAZTO008712 GWHGAZTO022185 GWHGAZTO000565 GWHGAZTO096360 GWHGAZTO077255 GWHGAZTO054198 GWHGAZTO067245 GWHGAZTO074430 GWHGAZTO082707 GWHGAZTO036597 GWHGAZTO085499 GWHGAZTO069293
GWHGAZTO078211 GWHGAZTO008709 GWHGAZTO008708 GWHGAZTO084299 GWHGAZTO061060 GWHGAZTO039671 GWHGAZTO024744 GWHGAZTO074089 GWHGAZTO061054 GWHGAZTO089279 GWHGAZTO005719 GWHGAZTO000561 GWHGAZTO074856 GWHGAZTO027378 GWHGAZTO023853 GWHGAZTO080779 GWHGAZTO074851 GWHGAZTO072376 GWHGAZTO000557 GWHGAZTO024745 GWHGAZTO061055 GWHGAZTO009562 GWHGAZTO000564 GWHGAZTO040142 GWHGAZTO022190
GWHGAZTO033701 GWHGAZTO020753 GWHGAZTO000567 GWHGAZTO073338 GWHGAZTO017588 GWHGAZTO069284 GWHGAZTO022186 GWHGAZTO069288 GWHGAZTO017599 GWHGAZTO040334

Alpha-like-class (4):
GWHGAZTO000337, GWHGAZTO021973, GWHGAZTO043781, GWHGAZTO091314

Beta-class (4):
GWHGAZTO019716, GWHGAZTO080257, GWHGAZTO071382, GWHGAZTO030606

Beta-like-class (1):
GWHGAZTO043950

MapMan bin: Cell wall organisation > cell wall proteins > expansin activities
Identifier: 21.4.2
Parent bin: Cell wall organisation > cell wall proteins
Child terms with annotated genes: Cell wall organisation > cell wall proteins > expansin activities > alpha-class expansin (60); Cell wall organisation > cell wall proteins > expansin activities > alpha-like-class expansin (4); Cell wall organisation > cell wall proteins > expansin activities > beta-class expansin (4); Cell wall organisation > cell wall proteins > expansin activities > beta-like-class expansin (1)
